Organism: Achromobacter agilis. Proteins placed by automatic annotation (unreviewed entries).

Sub-pathway: (R)-pantoate from 3-methyl-2-oxobutanoate
Step 1 of 2: 3-methyl-2-oxobutanoate hydroxymethyltransferase (EC 2.1.2.11). Genes: panB (AGI3411_04249, A0A446CNS4)
  (6R)-5,10-methylene-5,6,7,8-tetrahydrofolate + 3-methyl-2-oxobutanoate + H2O = 2-dehydropantoate + (6S)-5,6,7,8-tetrahydrofolate [RHEA:11824]
Step 2 of 2: 2-dehydropantoate 2-reductase (EC 1.1.1.169). Genes: panE (AGI3411_02595, A0A446CF44)
  (R)-pantoate + NADP(+) = 2-dehydropantoate + NADPH + H(+) [RHEA:16233]

Sub-pathway: beta-alanine from L-aspartate
Step 1 of 1: aspartate 1-decarboxylase (EC 4.1.1.11). Genes: panD (AGI3411_03587, A0A446CKQ9)
  L-aspartate + H(+) = beta-alanine + CO2 [RHEA:19497]

Sub-pathway: (R)-pantothenate from (R)-pantoate and beta-alanine
Step 1 of 1: pantoate--beta-alanine ligase (AMP-forming) (EC 6.3.2.1). Genes: panC (AGI3411_04014, A0A446CMV0)
  (R)-pantoate + beta-alanine + ATP = (R)-pantothenate + AMP + diphosphate + H(+) [RHEA:10912]

Pathway: (R)-pantothenate biosynthesis (cofactor biosynthesis) in Achromobacter agilis.
